Fatty acid biosynthesis in Thiohalospira halophila DSM 15071

Class: Lipid metabolism. Proteins placed by automatic annotation (unreviewed entries).

Member: enoyl-[acyl-carrier-protein] reductase (NADH) (EC 1.3.1.9). Genes: SAMN05660831_00619 (A0A1I1P5M7)
  a 2,3-saturated acyl-[ACP] + NAD(+) = a (2E)-enoyl-[ACP] + NADH + H(+) [RHEA:10240]
Member: beta-ketoacyl-[acyl-carrier-protein] synthase III (EC 2.3.1.180). Genes: fabH (SAMN05660831_00435, A0A1I1NTZ2)
  malonyl-[ACP] + acetyl-CoA + H(+) = 3-oxobutanoyl-[ACP] + CO2 + CoA [RHEA:12080]
Member: 3-hydroxyacyl-[acyl-carrier-protein] dehydratase (EC 4.2.1.59); trans-2-decenoyl-[acyl-carrier-protein] isomerase (EC 5.3.3.14). Genes: fabA (SAMN05660831_02196, A0A1I1UYS5)
  a (3R)-hydroxyacyl-[ACP] = a (2E)-enoyl-[ACP] + H2O [RHEA:13097]
  (3R)-hydroxydecanoyl-[ACP] = (2E)-decenoyl-[ACP] + H2O [RHEA:41860]
  (2E)-decenoyl-[ACP] = (3Z)-decenoyl-[ACP] [RHEA:23568]
Member: 3-oxoacyl-[acyl-carrier-protein] reductase (EC 1.1.1.100). Genes: SAMN05660831_00437 (A0A1I1NUT2)
  a (3R)-hydroxyacyl-[ACP] + NADP(+) = a 3-oxoacyl-[ACP] + NADPH + H(+) [RHEA:17397]
Member: beta-ketoacyl-[acyl-carrier-protein] synthase I (EC 2.3.1.41); beta-ketoacyl-[acyl-carrier-protein] synthase II (EC 2.3.1.179). Genes: SAMN05660831_00439 (A0A1I1NU98)
  a fatty acyl-[ACP] + malonyl-[ACP] + H(+) = a 3-oxoacyl-[ACP] + holo-[ACP] + CO2 [RHEA:22836]
  (9Z)-hexadecenoyl-[ACP] + malonyl-[ACP] + H(+) = 3-oxo-(11Z)-octadecenoyl-[ACP] + holo-[ACP] + CO2 [RHEA:55040]
Other members. Genes: acpP (SAMN05660831_00438, A0A1I1P2B4), SAMN05660831_00829 (A0A1I1PWC1)
